A KEGG organism pathway
Organism: Neisseria wadsworthii (Prokaryotes > Bacteria > Betaproteobacteria > Neisseria)
Derived from the reference map by orthology, which does not show that the pathway is active here.

Genes
  mfd (H3L96_10675): transcription-repair coupling factor [K03723; EC 5.6.2.4]
  uvrA (H3L96_09290): excinuclease ABC subunit UvrA [K03701]
  uvrB (H3L96_09085): excinuclease ABC subunit [K03702]
  uvrC (H3L96_11470): excinuclease ABC subunit UvrC [K03703]
  H3L96_03135: UvrD-helicase domain-containing protein [K03657; EC 5.6.2.4]
  polA (H3L96_05270): DNA polymerase I [K02335; EC 2.7.7.7]
  ligA (H3L96_05905): NAD-dependent DNA ligase LigA [K01972; EC 6.5.1.2]

Name of this pathway: Nucleotide excision repair - Neisseria wadsworthii
KEGG pathway nwd03420
Class: Genetic Information Processing > Replication and repair

Nucleotide excision repair (NER) is a mechanism to recognize and repair bulky DNA damage caused by compounds, environmental carcinogens, and exposure to UV-light. In humans hereditary defects in the NER pathway are linked to at least three diseases: xeroderma pigmentosum (XP), Cockayne syndrome (CS), and trichothiodystrophy (TTD). The repair of damaged DNA involves at least 30 polypeptides within two different sub-pathways of NER known as transcription-coupled repair (TCR-NER) and global genome repair (GGR-NER). TCR refers to the expedited repair of lesions located in the actively transcribed strand of genes by RNA polymerase II (RNAP II). In GGR-NER the first step of damage recognition involves XPC-hHR23B complex together with XPE complex (in prokaryotes, uvrAB complex). The following steps of GGR-NER and TCR-NER are similar.
